Organism: Ammonifex degensii KC4. Proteins placed by automatic annotation (unreviewed entries).

Sub-pathway: S-adenosyl-L-methionine from L-methionine
Step 1 of 1: methionine adenosyltransferase (EC 2.5.1.6). Genes: metK (Adeg_1071, C9RD71)
  L-methionine + ATP + H2O = S-adenosyl-L-methionine + phosphate + diphosphate [RHEA:21080]

Pathway: S-adenosyl-L-methionine biosynthesis (amino-acid biosynthesis) in Ammonifex degensii KC4.
